# RNA processing > organelle machinery > RNA modification > C-to-U RNA editing > PPR-type RNA editing factor activities > RNA editing factor (MEF29)

Organism: Miscanthus sinensis
Source: MapMan bin assignment (PLAZA 5.0)

Genes assigned to this bin (2):
- Misin18G070400
- Misin19G065100

Identifier: 16.11.3.3.4.22
Parent bin: RNA processing > organelle machinery > RNA modification > C-to-U RNA editing > PPR-type RNA editing factor activities
